Organism: Chrysolophus pictus. Proteins placed by automatic annotation (unreviewed entries).

Member: deoxyhypusine monooxygenase (EC 1.14.99.29). Genes: DOHH (A0A8C3PZ70)
  [eIF5A protein]-deoxyhypusine + AH2 + O2 = [eIF5A protein]-hypusine + A + H2O [RHEA:14101]

Pathway: eIF5A hypusination (protein modification) in Chrysolophus pictus.
